AGORA2 Lactobacillus crispatus FB077 07, a genome-scale metabolic model of Lactobacillus crispatus FB077 07: subsystems with one or two reactions
Reactions are grouped by the subsystem they have in other AGORA2 strains.

1. 4-oxalocrotonate tautomerase, EC 5.3.2.6
   2-Hydroxymuconate <-> 4-Oxalocrotonate  (cytoplasm)
   Genes: HMPREF9249_RS09465 or E6A57_RS06985
2. 4-carboxymuconolactone decarboxylase, EC 4.1.1.44
   2-Carboxy-2,5-dihydro-5-oxofuran-2-acetate + H+ -> 5-Oxo-4,5-dihydrofuran-2-acetate + CO2  (cytoplasm)
   Genes: HMPREF9249_RS06825 or HMPREF9249_RS06820
Subsystem: Benzoate degradation

1. 4-Nitrophenyl phosphate phosphohydrolase, EC 3.1.3.1, 3.1.3.2, 3.1.3.41
   4-nitrophenyl phosphate(2-) + H2O -> H+ + phosphate + 4-Hydroxynitrobenzene, p-Nitrophenol  (cytoplasm)
   Genes: WP_005720147.1 or WP_005728521.1 or WP_005724276.1
Subsystem: Aminobenzoate degradation

1. Alanyl Aminopeptidase (Cys-Gly), EC 3.4.11.1, 3.4.11.2, 3.4.11.23, 3.4.13.-, 3.4.13.18
   L-cysteinylglycine + H2O -> L-cysteine + Glycine  (cytoplasm)
   Genes: HMPREF9249_RS06045 or HMPREF9249_RS09435 or WP_005722412.1
2. Gamma-glutamyltransferase, EC 2.3.2.2
   L-cysteinylglycine + L-glutamate -> Reduced glutathione + H2O  (cytoplasm)
Subsystem: Glutathione metabolism

1. L-ascorbate 6-phosphate lactonase, EC 3.1.1.-
   L-ascorbate-6-phosphate + H2O -> 3-keto-L-gulonate-6-phosphate + H+  (cytoplasm)
   Genes: HMPREF9249_RS01350
2. L-Gulono-1,4-lactone lactonohydrolase
   L-gulono-1,4-lactone + H2O <-> L-gulonate + H+  (cytoplasm)
   Genes: pth
Subsystem: Ascorbate and aldarate metabolism

1. biuret amidohydrolase
   Biuret + H2O <-> Allophanate + Ammonium  (cytoplasm)
   Genes: HMPREF9249_RS11380 or WP_005721939.1 or WP_005722807.1 or HMPREF9249_RS04940
2. Biuret amidohydrolase
   Biuret + H2O + H+ <-> CO2 + Ammonium + Urea  (cytoplasm)
   Genes: HMPREF9249_RS11380 or WP_005722807.1 or WP_005721939.1 or HMPREF9249_RS04940
Subsystem: Atrazine degradation

1. alpha,beta-Dihydroxyethyl-TPP:formaldehyde glycolaldehydetransferase
   alpha,beta-Dihydroxyethyl-ThDP + formaldehyde <-> glycerone + H+ + Thiamine diphosphate  (cytoplasm)
   Genes: WP_031267115.1
2. D-Xylulose-5-phosphate:formaldehyde glycolaldehydetransferase
   formaldehyde + D-xylulose 5-phosphate(2-) <-> glycerone + Glyceraldehyde 3-phosphate  (cytoplasm)
   Genes: WP_031267115.1
Subsystem: Methane metabolism

1. B-galactosidase (Lactulose)
   H2O + Lactulose -> D-Fructose + D-Galactose  (cytoplasm)
   Genes: 883092.3.1967_13.peg or 883092.3.1968_14.peg
Subsystem: Heparan sulfate degradation

1. Glutamyl-tRNA synthetase, EC 6.1.1.17
   ATP + L-glutamate + tRNA (Glu) -> AMP + L-Glutamyl-tRNA(Glu) + Diphosphate  (cytoplasm)
   Genes: HMPREF9249_RS01500
Subsystem: tRNA Charging

1. geranial:NAD+ oxidoreductase
   H2O + NAD+ + trans-Citral <-> Geranic acid + 2 H+ + NADH  (cytoplasm)
   Genes: HMPREF9249_RS04805 or WP_005728103.1
2. 3-hydroxy-3-(4-methylpent-3-en-1-yl)glutaryl-CoA acetate-lyase
   3-Hydroxy-3-(4-methylpent-3-en-1-yl)glutaryl-CoA <-> 7-Methyl-3-oxo-6-octenoyl-CoA + Acetate  (cytoplasm)
   Genes: WP_005722197.1 or HMPREF9249_RS03485
Subsystem: Geraniol degradation

1. Beta-Galactosidase, EC 3.2.1.23
   gibberellin A1(1-) + H2O -> GA2 + D-Galactose  (cytoplasm)
   Genes: WP_005729702.1 or WP_005721948.1 or HMPREF9249_RS09780 or WP_005719548.1
Subsystem: Glycosphingolipid metabolism

1. Propanoyl Coenzyme A C-Acyltransferase cytosolic
   3a,7a-Dihydroxy-5b-24-oxocholestanoyl-CoA + CoA -> chenodeoxycholoyl coenzyme a + Propanoyl-CoA  (cytoplasm)
   Genes: HMPREF9249_RS07575
2. Alcohol Dehydrogenase Bile Acid Biosynthesis
   NAD+ + 5beta-cholestane-3alpha,7alpha,26-triol <-> H+ + NADH + 3alpha,7alpha-dihydroxy-5beta-cholestan-26-al  (cytoplasm)
   Genes: HMPREF9249_RS06855 or HMPREF9249_RS04510 or HMPREF9249_RS06860
Subsystem: Bile acid synthesis

1. isochorismatase, EC 3.3.2.1
   H2O + Isochorismate -> 2,3-Dihydro-2,3-dihydroxybenzoate + Pyruvate  (cytoplasm)
   Genes: WP_005719664.1
Subsystem: Biosynthesis of siderophore group nonribosomal peptides

1. 3-deoxy-manno-octulosonate cytidylyltransferase, EC 2.7.7.38
   CTP + 3-Deoxy-D-manno-2-octulosonate -> CMP-3-deoxy-D-manno-octulosonate + Diphosphate  (cytoplasm)
   Genes: HMPREF9249_RS08815 or WP_005719281.1
Subsystem: Lipopolysaccharide biosynthesis

1. [Protein]-L-serine epimerase
   Protein serine <-> [Protein]-D-serine  (cytoplasm)
   Genes: WP_005728600.1 or HMPREF9249_RS01875
2. ATP:protein-L-histidine N(pi)-phosphotransferase
   ATP + Protein histidine -> ADP + H+ + Protein N-pros-phosphohistidine  (cytoplasm)
   Genes: HMPREF9249_RS05410 or HMPREF9249_RS09700 or WP_005723286.1 or E6A57_RS03785
Subsystem: Histone phosphorylation

1. cis-2-Methyl-5-isopropylhexa-2,5-dienal dehydrogenase
   cis-2-Methyl-5-isopropylhexa-2,5-dienal + H2O + NAD+ <-> cis-2-Methyl-5-isopropylhexa-2,5-dienoic acid + 2 H+ + NADH  (cytoplasm)
   Genes: WP_005728103.1 or HMPREF9249_RS04805
2. trans-2-Methyl-5-isopropylhexa-2,5-dienal dehydrogenase
   H2O + NAD+ + trans-2-Methyl-5-isopropylhexa-2,5-dienal <-> 2 H+ + NADH + trans-2-Methyl-5-isopropylhexa-2,5-dienoic acid  (cytoplasm)
   Genes: HMPREF9249_RS04805 or WP_005728103.1
Subsystem: Limonene and pinene degradation

1. methyloxaloacetate carboxy-lyase (2-oxobutanoate-forming)
   2-Oxobutanoate + CO2 <-> H+ + Methyloxaloacetate  (cytoplasm)
   Genes: HMPREF9249_RS07970 or WP_005719691.1
Subsystem: C5-branched dibasic acid metabolism

1. N-Methyl-2-oxoglutaramate methylamidohydrolase
   H2O + N-Methyl-2-oxoglutaramate <-> 2-Oxoglutarate + methylammonium  (cytoplasm)
   Genes: WP_005725402.1
Subsystem: Primary amine metabolism

1. Oxaloacetate Decarboxylase, EC 1.1.1.38, 1.1.1.40, 4.1.1.-, 4.1.1.3
   H+ + Oxaloacetate -> CO2 + Pyruvate  (cytoplasm)
   Genes: WP_005719691.1 or HMPREF9249_RS07970
2. ATP:(R)-Glycerate 3-Phosphotransferase Ec:2.7.1.31
   ATP + D-glycerate -> 3-Phospho-D-glycerate + ADP + H+  (cytoplasm)
   Genes: WP_005722750.1 or HMPREF9249_RS05545 or HMPREF9249_RS07585 or WP_005722309.1
Subsystem: Unassigned

1. (Z)-phenylacetaldehyde-oxime hydro-lyase
   (Z)-Phenylacetaldehyde oxime <-> Benzyl cyanide + H2O  (cytoplasm)
   Genes: alr or HMPREF9249_RS01005
Subsystem: Cyanoamino acid metabolism

1. Inorganic Diphosphatase, EC 3.6.1.1
   H2O + Diphosphate -> H+ + 2 phosphate  (cytoplasm)
   Genes: WP_005729612.1 or HMPREF9249_RS07820
Subsystem: Oxidative phosphorylation

1. Se-Adenosylselenohomocysteine Hydrolase, EC 3.3.1.1
   H2O + Se-Adenosylselenohomocysteine -> Adenosine + Selenohomocysteine  (cytoplasm)
   Genes: WP_005719664.1
Subsystem: Selenoamino acid metabolism

1. succinate-semialdehyde dehydrogenase (NAD), reversible, EC 1.2.1.16, 1.2.1.24
   H2O + NAD+ + Succinic semialdehyde <-> 2 H+ + NADH + Succinate  (cytoplasm)
   Genes: HMPREF9249_RS12800
Subsystem: Butanoate metabolism

1. hydrogen peroxide reductase (thioredoxin), EC 1.11.1.7
   Hydrogen peroxide + Reduced thioredoxin -> 2 H2O + Oxidized thioredoxin  (cytoplasm)
   Genes: HMPREF9249_RS01860
Subsystem: ROS detoxification

1. ATP:Pantothenate 4-Phosphotransferase, EC 2.7.1.33
   N-[(R)-pantothenoyl]-L-cysteinate + ATP <-> N-((R)-4-Phosphopantothenoyl)-L-cysteine + ADP + H+  (cytoplasm)
   Genes: HMPREF9249_RS03560 or HMPREF9249_RS12575
Subsystem: CoA catabolism